Base excision repair - Rhodamnia argentea (silver malletwood)
KEGG pathway rarg03410
Organism: Rhodamnia argentea (silver malletwood) (Eukaryotes > Plants > Eudicots > Myrtle family)
The steps and any description are KEGG's general ones. This genome's genes are matched to them by orthology.
Class: Genetic Information Processing > Replication and repair

[Genes]
- 115749785: LOW QUALITY PROTEIN: N-glycosylase/DNA lyase OGG1 [K03660; EC 3.2.2.-, 4.2.99.18]
- 115734679: putative DNA glycosylase At3g47830 [K10773; EC 3.2.2.-, 4.2.99.18]
- 115745313: endonuclease III homolog 1, chloroplastic-like isoform X1 [K10773; EC 3.2.2.-, 4.2.99.18]
- 115738251: uracil-DNA glycosylase, mitochondrial [K03648; EC 3.2.2.27]
- 115757269: adenine DNA glycosylase [K03575; EC 3.2.2.31]
- 115737704: DNA-3-methyladenine glycosylase [K03652; EC 3.2.2.21]
- 115755888: methyl-CpG-binding domain protein 4-like protein [K10801; EC 3.2.2.-]
- 115755067: polynucleotide 3'-phosphatase ZDP [K08073; EC 3.1.3.32, 2.7.1.78]
- 115742933: tyrosyl-DNA phosphodiesterase 1 isoform X1 [K10862; EC 3.1.4.-]
- 115756414: DNA polymerase lambda isoform X2 [K03512; EC 2.7.7.7, 4.2.99.-]
- 115752007: poly [ADP-ribose] polymerase 1 [K24070; EC 2.4.2.30]
- 115750214: poly [ADP-ribose] polymerase 2 isoform X1 [K28005; EC 2.4.2.30]
- 115735531: protein ADP-ribosyltransferase PARP3 [K10798; EC 2.4.2.-]
- 115739074: poly(ADP-ribose) glycohydrolase 1-like isoform X1 [K07759; EC 3.2.1.143]
- 115745723: transcription factor bHLH140 isoform X1 [K10863; EC 3.6.1.70, 3.6.1.71, 3.6.1.72]
- 115737429: DNA-repair protein XRCC1 isoform X1 [K10803]
- 115750488: DNA polymerase delta catalytic subunit [K02327; EC 2.7.7.7]
- 115737840: DNA polymerase delta small subunit [K02328]
- 115755037: uncharacterized protein LOC115755037 [K03504]
- 115744028: uncharacterized protein LOC115744028 [K03505]
- 115734437: DNA polymerase epsilon catalytic subunit A-like [K02324; EC 2.7.7.7]
- 115748717: DNA polymerase epsilon subunit B [K02325; EC 2.7.7.7]
- 115735516: DNA polymerase epsilon subunit D [K02326; EC 2.7.7.7]
- 115736620: proliferating cell nuclear antigen [K04802]
- 115748138: proliferating cell nuclear antigen-like [K04802]
- 115735422: replication factor C subunit 1 [K10754]
- 115737081: replication factor C subunit 2 [K10755]
- 115751387: replication factor C subunit 2 [K10755]
- 115728217: uncharacterized protein LOC115728217 isoform X2 [K10756]
- 115731125: replication factor C subunit 3 [K10756]
- 115751461: replication factor C subunit 3 [K10756]
- 115755573: replication factor C subunit 3-like [K10756]
- 115740209: flap endonuclease 1 isoform X2 [K04799; EC 3.1.-.-]
- 115748350: flap endonuclease 1-like [K04799; EC 3.1.-.-]
- 115735468: DNA ligase 1 [K10747; EC 6.5.1.1, 6.5.1.6, 6.5.1.7]
- 115737499: LOW QUALITY PROTEIN: formamidopyrimidine-DNA glycosylase [K10563; EC 3.2.2.23, 4.2.99.18]
- 125313688: formamidopyrimidine-DNA glycosylase-like [K10563; EC 3.2.2.23, 4.2.99.18]
- 115729168: DNA-3-methyladenine glycosylase 1 [K01247; EC 3.2.2.21]
- 115738669: uncharacterized protein LOC115738669 isoform X1 [K01247; EC 3.2.2.21]
- 115727696: DNA-3-methyladenine glycosylase isoform X1 [K01246; EC 3.2.2.20]
- 115738778: uncharacterized protein LOC115738778 [K01246; EC 3.2.2.20]
- 115751626: probable GMP synthase [glutamine-hydrolyzing] [K01246; EC 3.2.2.20]
- 115752625: uncharacterized protein LOC115752625 [K01246; EC 3.2.2.20]
- 115752628: uncharacterized protein LOC115752628 [K01246; EC 3.2.2.20]
- 115752754: uncharacterized protein LOC115752754 [K01246; EC 3.2.2.20]
- 115754981: uncharacterized protein LOC115754981 [K01246; EC 3.2.2.20]
- 115737647: DNA-(apurinic or apyrimidinic site) endonuclease, chloroplastic isoform X1 [K01142; EC 3.1.11.2]
- 115749983: DNA polymerase I A, chloroplastic/mitochondrial [K02335; EC 2.7.7.7]
